MapMan bin: Amino acid metabolism > biosynthesis > aspartate family > aspartate-derived amino acids > isoleucine > acetolactate synthase complex > catalytic subunit
Species: Lotus japonicus
Database: MapMan bin assignment (PLAZA 5.0)
Identifier: 4.1.2.2.8.3.1
Parent bin: Amino acid metabolism > biosynthesis > aspartate family > aspartate-derived amino acids > isoleucine > acetolactate synthase complex

Genes assigned to this bin (2):
- Lj1g0017329
- Lj6g0017314
